Organism: Theropithecus gelada. Proteins placed by automatic annotation (unreviewed entries).

Member: alpha-1,3-mannosyl-glycoprotein 2-beta-N-acetylglucosaminyltransferase (EC 2.4.1.101). Genes: MGAT1 (A0A8D2FT77)
  N(4)-(alpha-D-Man-(1->3)-[alpha-D-Man-(1->3)-[alpha-D-Man-(1->6)]-alpha-D-Man-(1->6)]-beta-D-Man-(1->4)-beta-D-GlcNAc-(1->4)-beta-D-GlcNAc)-L-asparaginyl-[protein] (N-glucan mannose isomer 5A1,2) + UDP-N-acetyl-alpha-D-glucosamine = N(4)-{beta-D-GlcNAc-(1->2)-alpha-D-Man-(1->3)-[alpha-D-Man-(1->3)-[alpha-D-Man-(1->6)]-alpha-D-Man-(1->6)]-beta-D-Man-(1->4)-beta-D-GlcNAc-(1->4)-beta-D-GlcNAc}-L-asparaginyl-[protein] + UDP + H(+) [RHEA:11456]
Member: D-ribitol-5-phosphate cytidylyltransferase (EC 2.7.7.40). Genes: CRPPA (A0A8D2G6K1)
  D-ribitol 5-phosphate + CTP + H(+) = CDP-L-ribitol + diphosphate [RHEA:12456]
  D-ribose 5-phosphate + CTP + H(+) = CDP-D-ribose + diphosphate [RHEA:53872]
  D-ribulose 5-phosphate + CTP + H(+) = CDP-D-ribulose + diphosphate [RHEA:53612]
Member: glycoprotein 6-alpha-L-fucosyltransferase (EC 2.4.1.68). Genes: FUT8 (A0A8D2K419)
  N(4)-{beta-D-GlcNAc-(1->2)-alpha-D-Man-(1->3)-[beta-D-GlcNAc-(1->2)-alpha-D-Man-(1->6)]-beta-D-Man-(1->4)-beta-D-GlcNAc-(1->4)-beta-D-GlcNAc}-L-asparaginyl-[protein] + GDP-beta-L-fucose = an N(4)-{beta-D-GlcNAc-(1->2)-alpha-D-Man-(1->3)-[beta-D-GlcNAc-(1->2)-alpha-D-Man-(1->6)]-beta-D-Man-(1->4)-beta-D-GlcNAc-(1->4)-[alpha-L-Fuc-(1->6)]-beta-D-GlcNAc}-L-asparaginyl-[protein] + GDP + H(+) [RHEA:12985]
Member: UDP-N-acetylglucosamine--dolichyl-phosphate N-acetylglucosaminephosphotransferase (EC 2.7.8.15). Genes: DPAGT1 (A0A8D2G101)
  a di-trans,poly-cis-dolichyl phosphate + UDP-N-acetyl-alpha-D-glucosamine = an N-acetyl-alpha-D-glucosaminyl-diphospho-di-trans,poly-cis-dolichol + UMP [RHEA:13289]
Member: dolichyldiphosphatase (EC 3.6.1.43). Genes: DOLPP1 (A0A8D2FE94)
  a di-trans,poly-cis-dolichyl diphosphate + H2O = a di-trans,poly-cis-dolichyl phosphate + phosphate + H(+) [RHEA:14385]
Member: xylosylprotein 4-beta-galactosyltransferase (EC 2.4.1.133). Genes: B4GALT7 (A0A8D2FGZ4)
  3-O-(beta-D-xylosyl)-L-seryl-[protein] + UDP-alpha-D-galactose = 3-O-(beta-D-galactosyl-(1->4)-beta-D-xylosyl)-L-seryl-[protein] + UDP + H(+) [RHEA:15297]
Member: N-acetylgalactosaminide beta-1,3-galactosyltransferase (EC 2.4.1.122). Genes: ENSTGEG00000025688.1 (A0A8D2GA41)
  an N-acetyl-alpha-D-galactosaminyl derivative + UDP-alpha-D-galactose = a beta-D-galactosyl-(1->3)-N-acetyl-alpha-D-galactosaminyl derivative + UDP + H(+) [RHEA:15621]
  a 3-O-[N-acetyl-alpha-D-galactosaminyl]-L-threonyl-[protein] + UDP-alpha-D-galactose = a 3-O-[beta-D-galactosyl-(1->3)-N-acetyl-alpha-D-galactosaminyl]-L-threonyl-[protein] + UDP + H(+) [RHEA:56196]
  a 3-O-[N-acetyl-alpha-D-galactosaminyl]-L-seryl-[protein] + UDP-alpha-D-galactose = a 3-O-[beta-D-galactosyl-(1->3)-N-acetyl-alpha-D-galactosaminyl]-L-seryl-[protein] + UDP + H(+) [RHEA:56200]
Member: alpha-1,6-mannosyl-glycoprotein 6-beta-N-acetylglucosaminyltransferase (EC 2.4.1.155). Genes: MGAT5 (A0A8D2E458), MGAT5B (A0A8D2EHP1)
  N(4)-{beta-D-GlcNAc-(1->2)-[beta-D-GlcNAc-(1->4)]-alpha-D-Man-(1->3)-[beta-D-GlcNAc-(1->2)-alpha-D-Man-(1->6)]-beta-D-Man-(1->4)-beta-D-GlcNAc-(1->4)-beta-D-GlcNAc}-L-asparaginyl-[protein] + UDP-N-acetyl-alpha-D-glucosamine = N(4)-{beta-D-GlcNAc-(1->2)-[beta-D-GlcNAc-(1->4)]-alpha-D-Man-(1->3)-[beta-D-GlcNAc-(1->2)-[beta-D-GlcNAc-(1->6)]-alpha-D-Man-(1->6)]-beta-D-Man-(1->4)-beta-D-GlcNAc-(1->4)-beta-D-GlcNAc}-L-asparaginyl-[protein] + UDP + H(+) [RHEA:16921]
Member: dolichyl-phosphate-mannose--protein mannosyltransferase (EC 2.4.1.109). Genes: POMT2 (A0A8D2GAS9), ENSTGEG00000014435.1 (A0A8D2K240)
  a di-trans,poly-cis-dolichyl beta-D-mannosyl phosphate + L-seryl-[protein] = 3-O-(alpha-D-mannosyl)-L-seryl-[protein] + a di-trans,poly-cis-dolichyl phosphate + H(+) [RHEA:17377]
  a di-trans,poly-cis-dolichyl beta-D-mannosyl phosphate + L-threonyl-[protein] = 3-O-(alpha-D-mannosyl)-L-threonyl-[protein] + a di-trans,poly-cis-dolichyl phosphate + H(+) [RHEA:53396]
Member: N-acetyllactosamine synthase (EC 2.4.1.90). Genes: B4GALT4 (A0A8D2EET4), B4GALT1 (A0A8D2F2D2), B4GALT2 (A0A8D2K9W0)
  N-acetyl-D-glucosamine + UDP-alpha-D-galactose = beta-D-galactosyl-(1->4)-N-acetyl-D-glucosamine + UDP + H(+) [RHEA:17745]
Member: N-acetyllactosamine synthase (EC 2.4.1.90); neolactotriaosylceramide beta-1,4-galactosyltransferase (EC 2.4.1.275); beta-N-acetylglucosaminylglycopeptide beta-1,4-galactosyltransferase (EC 2.4.1.38). Genes: B4GALT3 (A0A8D2EQ38)
  N-acetyl-D-glucosamine + UDP-alpha-D-galactose = beta-D-galactosyl-(1->4)-N-acetyl-D-glucosamine + UDP + H(+) [RHEA:17745]
  a beta-D-GlcNAc-(1->3)-beta-D-Gal-(1->4)-beta-D-Glc-(1<->1)-Cer(d18:1(4E)) + UDP-alpha-D-galactose = a neolactoside nLc4Cer(d18:1(4E)) + UDP + H(+) [RHEA:31499]
  an N-acetyl-beta-D-glucosaminyl derivative + UDP-alpha-D-galactose = a beta-D-galactosyl-(1->4)-N-acetyl-beta-D-glucosaminyl derivative + UDP + H(+) [RHEA:22932]
  a beta-D-glucosylceramide + UDP-alpha-D-galactose = a beta-D-galactosyl-(1->4)-beta-D-glucosyl-(1<->1)-ceramide + UDP + H(+) [RHEA:62552]
  a neolactoside IV(3)-beta-GlcNAc-nLc4Cer + UDP-alpha-D-galactose = a neolactoside nLc6Cer + UDP + H(+) [RHEA:62548]
Member: N-acetylglucosaminyl-proteoglycan 4-beta-glucuronosyltransferase (EC 2.4.1.225). Genes: EXT1 (A0A8D2EQM1)
  3-O-{alpha-D-GlcNAc-[(1->4)-beta-D-GlcA-(1->4)-alpha-D-GlcNAc](n)-(1->4)-beta-D-GlcA-(1->3)-beta-D-Gal-(1->3)-beta-D-Gal-(1->4)-beta-D-Xyl}-L-seryl-[protein] + UDP-alpha-D-glucuronate = 3-O-{[(1->4)-beta-D-GlcA-(1->4)-alpha-D-GlcNAc](n+1)-(1->4)-beta-D-GlcA-(1->3)-beta-D-Gal-(1->3)-beta-D-Gal-(1->4)-beta-D-Xyl}-L-seryl-[protein] + UDP + H(+) [RHEA:20908]
Member: dolichyl-phosphate beta-D-mannosyltransferase (EC 2.4.1.83). Genes: DPM1 (A0A8D2F8J6)
  a di-trans,poly-cis-dolichyl phosphate + GDP-alpha-D-mannose = a di-trans,poly-cis-dolichyl beta-D-mannosyl phosphate + GDP [RHEA:21184]
Member: dolichyl-diphosphooligosaccharide--protein glycotransferase (EC 2.4.99.18). Genes: STT3B (A0A8D2FML0), STT3A (A0A8D2G9V5)
  a di-trans,poly-cis-dolichyl diphosphooligosaccharide + L-asparaginyl-[protein] = N(4)-(oligosaccharide-(1->4)-N-acetyl-beta-D-glucosaminyl-(1->4)-N-acetyl-beta-D-glucosaminyl)-L-asparaginyl-[protein] + a di-trans,poly-cis-dolichyl diphosphate + H(+) [RHEA:22980]
Member: polypeptide N-acetylgalactosaminyltransferase (EC 2.4.1.41). Genes: GALNT1 (A0A8D2FUA6), ENSTGEG00000009046.1 (A0A8D2JYL9)
  L-seryl-[protein] + UDP-N-acetyl-alpha-D-galactosamine = a 3-O-[N-acetyl-alpha-D-galactosaminyl]-L-seryl-[protein] + UDP + H(+) [RHEA:23956]
Member: galactosylgalactosylxylosylprotein 3-beta-glucuronosyltransferase (EC 2.4.1.135). Genes: B3GAT1 (A0A8D2EA12), B3GAT2 (A0A8D2EW66), B3GAT3 (A0A8D2FEW6)
  3-O-(beta-D-galactosyl-(1->3)-beta-D-galactosyl-(1->4)-beta-D-xylosyl)-L-seryl-[protein] + UDP-alpha-D-glucuronate = 3-O-(beta-D-GlcA-(1->3)-beta-D-Gal-(1->3)-beta-D-Gal-(1->4)-beta-D-Xyl)-L-seryl-[protein] + UDP + H(+) [RHEA:24168]
Member: GDP-Man:Man1GlcNAc2-PP-dolichol alpha-1,3-mannosyltransferase (EC 2.4.1.132); GDP-Man:Man2GlcNAc2-PP-dolichol alpha-1,6-mannosyltransferase (EC 2.4.1.257). Genes: ALG2 (A0A8D2E4L6)
  a beta-D-Man-(1->4)-beta-D-GlcNAc-(1->4)-alpha-D-GlcNAc-diphospho-di-trans,poly-cis-dolichol + GDP-alpha-D-mannose = an alpha-D-Man-(1->3)-beta-D-Man-(1->4)-beta-D-GlcNAc-(1->4)-alpha-D-GlcNAc-diphospho-di-trans,poly-cis-dolichol + GDP + H(+) [RHEA:29515]
  an alpha-D-Man-(1->3)-beta-D-Man-(1->4)-beta-D-GlcNAc-(1->4)-alpha-D-GlcNAc-diphospho-di-trans,poly-cis-dolichol + GDP-alpha-D-mannose = an alpha-D-Man-(1->3)-[alpha-D-Man-(1->6)]-beta-D-Man-(1->4)-beta-D-GlcNAc-(1->4)-alpha-D-GlcNAc-diphospho-di-trans,poly-cis-dolichol + GDP + H(+) [RHEA:29519]
  an alpha-D-Man-(1->6)-beta-D-Man-(1->4)-beta-D-GlcNAc-(1->4)-alpha-D-GlcNAc-diphospho-di-trans,poly-cis-dolichol + GDP-alpha-D-mannose = an alpha-D-Man-(1->3)-[alpha-D-Man-(1->6)]-beta-D-Man-(1->4)-beta-D-GlcNAc-(1->4)-alpha-D-GlcNAc-diphospho-di-trans,poly-cis-dolichol + GDP + H(+) [RHEA:79027]
  a beta-D-Man-(1->4)-beta-D-GlcNAc-(1->4)-alpha-D-GlcNAc-diphospho-di-trans,poly-cis-dolichol + GDP-alpha-D-mannose = an alpha-D-Man-(1->6)-beta-D-Man-(1->4)-beta-D-GlcNAc-(1->4)-alpha-D-GlcNAc-diphospho-di-trans,poly-cis-dolichol + GDP + H(+) [RHEA:79023]
Member: GDP-Man:Man3GlcNAc2-PP-dolichol alpha-1,2-mannosyltransferase (EC 2.4.1.131). Genes: ALG11 (A0A8D2EP25)
  an alpha-D-Man-(1->3)-[alpha-D-Man-(1->6)]-beta-D-Man-(1->4)-beta-D-GlcNAc-(1->4)-alpha-D-GlcNAc-diphospho-di-trans,poly-cis-dolichol + 2 GDP-alpha-D-mannose = an alpha-D-Man-(1->2)-alpha-D-Man-(1->2)-alpha-D-Man-(1->3)-[alpha-D-Man-(1->6)]-beta-D-Man-(1->4)-beta-D-GlcNAc-(1->4)-alpha-D-GlcNAc-diphospho-di-trans,poly-cis-dolichol + 2 GDP + 2 H(+) [RHEA:29523]
Member: dolichyl-P-Man:Man5GlcNAc2-PP-dolichol alpha-1,3-mannosyltransferase (EC 2.4.1.258). Genes: ALG3 (A0A8D2FWX0)
  an alpha-D-Man-(1->2)-alpha-D-Man-(1->2)-alpha-D-Man-(1->3)-[alpha-D-Man-(1->6)]-beta-D-Man-(1->4)-beta-D-GlcNAc-(1->4)-alpha-D-GlcNAc-diphospho-di-trans,poly-cis-dolichol + a di-trans,poly-cis-dolichyl beta-D-mannosyl phosphate = an alpha-D-Man-(1->2)-alpha-D-Man-(1->2)-alpha-D-Man-(1->3)-[alpha-D-Man-(1->3)-alpha-D-Man-(1->6)]-beta-D-Man-(1->4)-beta-D-GlcNAc-(1->4)-alpha-D-GlcNAc-diphospho-di-trans,poly-cis-dolichol + a di-trans,poly-cis-dolichyl phosphate + H(+) [RHEA:29527]
Member: dolichyl-P-Man:Man7GlcNAc2-PP-dolichol alpha-1,6-mannosyltransferase (EC 2.4.1.260). Genes: ALG12 (A0A8D2EBK2)
  an alpha-D-Man-(1->2)-alpha-D-Man-(1->2)-alpha-D-Man-(1->3)-[alpha-D-Man-(1->2)-alpha-D-Man-(1->3)-alpha-D-Man-(1->6)]-beta-D-Man-(1->4)-beta-D-GlcNAc-(1->4)-alpha-D-GlcNAc-diphospho-di-trans,poly-cis-dolichol + a di-trans,poly-cis-dolichyl beta-D-mannosyl phosphate = an alpha-D-Man-(1->2)-alpha-D-Man-(1->2)-alpha-D-Man-(1->3)-[alpha-D-Man-(1->2)-alpha-D-Man-(1->3)-[alpha-D-Man-(1->6)]-alpha-D-Man-(1->6)]-beta-D-Man-(1->4)-beta-D-GlcNAc-(1->4)-alpha-D-GlcNAc-diphospho-di-trans,poly-cis-dolichol + a di-trans,poly-cis-dolichyl phosphate + H(+) [RHEA:29535]
Member: dolichyl-P-Glc:Man9GlcNAc2-PP-dolichol alpha-1,3-glucosyltransferase (EC 2.4.1.267). Genes: ENSTGEG00000011242.1 (A0A8D2F1W7)
  an alpha-D-Man-(1->2)-alpha-D-Man-(1->2)-alpha-D-Man-(1->3)-[alpha-D-Man-(1->2)-alpha-D-Man-(1->3)-[alpha-D-Man-(1->2)-alpha-D-Man-(1->6)]-alpha-D-Man-(1->6)]-beta-D-Man-(1->4)-beta-D-GlcNAc-(1->4)-alpha-D-GlcNAc-diphospho-di-trans,poly-cis-dolichol + a di-trans,poly-cis-dolichyl beta-D-glucosyl phosphate = an alpha-D-Glc-(1->3)-alpha-D-Man-(1->2)-alpha-D-Man-(1->2)-alpha-D-Man-(1->3)-[alpha-D-Man-(1->2)-alpha-D-Man-(1->3)-[alpha-D-Man-(1->2)-alpha-D-Man-(1->6)]-alpha-D-Man-(1->6)]-beta-D-Man-(1->4)-beta-D-GlcNAc-(1->4)-alpha-D-GlcNAc-diphospho-di-trans,poly-cis-dolichol + a di-trans,poly-cis-dolichyl phosphate + H(+) [RHEA:30635]
Member: glucosylceramide beta-1,4-galactosyltransferase (EC 2.4.1.274). Genes: B4GALT5 (A0A8D2FDI3), B4GALT6 (A0A8D2FP90)
  a beta-D-glucosyl-(1<->1')-N-acylsphing-4-enine + UDP-alpha-D-galactose = a beta-D-Gal-(1->4)-beta-D-Glc-(1<->1)-Cer(d18:1(4E)) + UDP + H(+) [RHEA:31495]
Member: protein O-mannose beta-1,4-N-acetylglucosaminyltransferase (EC 2.4.1.312). Genes: POMGNT2 (A0A8D2F8L8)
  3-O-(alpha-D-mannosyl)-L-threonyl-[protein] + UDP-N-acetyl-alpha-D-glucosamine = 3-O-(N-acetyl-beta-D-glucosaminyl-(1->4)-alpha-D-mannosyl)-L-threonyl-[protein] + UDP + H(+) [RHEA:37663]
Member. Genes: B4GAT1 (A0A8D2ENV2)
  3-O-[beta-D-Xyl-(1->4)-Rib-ol-P-Rib-ol-P-3-beta-D-GalNAc-(1->3)-beta-D-GlcNAc-(1->4)-(O-6-P-alpha-D-Man)]-Thr-[protein] + UDP-alpha-D-glucuronate = 3-O-[beta-D-GlcA-(1->3)-beta-D-Xyl-(1->4)-Rib-ol-P-Rib-ol-P-3-beta-D-GalNAc-(1->3)-beta-D-GlcNAc-(1->4)-(O-6-P-alpha-D-Man)]-Thr-[protein] + UDP + H(+) [RHEA:46860]
Member. Genes: ENSTGEG00000025134.1 (A0A8D2K8G5)
  a ganglioside GM1 + GDP-beta-L-fucose = a ganglioside Fuc-GM1 + GDP + H(+) [RHEA:48292]
Member: type 2 galactoside alpha-(1,2)-fucosyltransferase (EC 2.4.1.344); type 1 galactoside alpha-(1,2)-fucosyltransferase (EC 2.4.1.69). Genes: FUT1 (A0A8D2G9H0)
  a ganglioside GM1 + GDP-beta-L-fucose = a ganglioside Fuc-GM1 + GDP + H(+) [RHEA:48292]
  a ganglioside GA1 + GDP-beta-L-fucose = a ganglioside Fuc-GA1 + GDP + H(+) [RHEA:48320]
  a beta-D-galactosyl-(1->4)-N-acetyl-beta-D-glucosaminyl derivative + GDP-beta-L-fucose = an alpha-L-Fuc-(1->2)-beta-D-Gal-(1->4)-beta-D-GlcNAc derivative + GDP + H(+) [RHEA:50668]
  beta-D-galactosyl-(1->3)-N-acetyl-D-galactosamine + GDP-beta-L-fucose = alpha-L-fucosyl-(1->2)-beta-D-galactosyl-(1->3)-N-acetyl-D-galactosamine + GDP + H(+) [RHEA:62964]
  a neolactoside nLc4Cer(d18:1(4E)) + GDP-beta-L-fucose = a neolactoside IV(2)-alpha-Fuc-nLc4Cer(d18:1(4E)) + GDP + H(+) [RHEA:48304]
  a beta-D-Gal-(1->3)-beta-D-GlcNAc-(1->3)-beta-D-Gal-(1->4)-beta-D-Glc-(1<->1')-Cer(d18:1(4E)) + GDP-beta-L-fucose = alpha-L-fucosyl-(1->2)- beta-D-galactosyl-(1->3)-N-acetyl-beta-D-glucosaminyl-(1->3)-beta-D-galactosyl-(1->4)-beta-D-glucosyl-(1<->1')-N-acylsphing-4-enine + GDP + H(+) [RHEA:32175]
Member: type 2 galactoside alpha-(1,2)-fucosyltransferase (EC 2.4.1.344); type 1 galactoside alpha-(1,2)-fucosyltransferase (EC 2.4.1.69). Genes: LOC112612788 (A0A8D2GAY0)
  a ganglioside GM1 + GDP-beta-L-fucose = a ganglioside Fuc-GM1 + GDP + H(+) [RHEA:48292]
  beta-D-galactosyl-(1->3)-N-acetyl-D-galactosamine + GDP-beta-L-fucose = alpha-L-fucosyl-(1->2)-beta-D-galactosyl-(1->3)-N-acetyl-D-galactosamine + GDP + H(+) [RHEA:62964]
  a beta-D-galactosyl-(1->4)-N-acetyl-beta-D-glucosaminyl derivative + GDP-beta-L-fucose = an alpha-L-Fuc-(1->2)-beta-D-Gal-(1->4)-beta-D-GlcNAc derivative + GDP + H(+) [RHEA:50668]
  a beta-D-Gal-(1->3)-beta-D-GlcNAc-(1->3)-beta-D-Gal-(1->4)-beta-D-Glc-(1<->1')-Cer(d18:1(4E)) + GDP-beta-L-fucose = alpha-L-fucosyl-(1->2)- beta-D-galactosyl-(1->3)-N-acetyl-beta-D-glucosaminyl-(1->3)-beta-D-galactosyl-(1->4)-beta-D-glucosyl-(1<->1')-N-acylsphing-4-enine + GDP + H(+) [RHEA:32175]
  a neolactoside nLc4Cer(d18:1(4E)) + GDP-beta-L-fucose = a neolactoside IV(2)-alpha-Fuc-nLc4Cer(d18:1(4E)) + GDP + H(+) [RHEA:48304]
  a ganglioside GA1 + GDP-beta-L-fucose = a ganglioside Fuc-GA1 + GDP + H(+) [RHEA:48320]
  a beta-D-galactosyl-(1->3)-N-acetyl-beta-D-glucosaminyl derivative + GDP-beta-L-fucose = an alpha-L-Fuc-(1->2)-beta-D-Gal-(1->3)-beta-D-GlcNAc derivative + GDP + H(+) [RHEA:50664]
  a neolactoside nLc4Cer + GDP-beta-L-fucose = a neolactoside IV(2)-alpha-Fuc-nLc4Cer + GDP + H(+) [RHEA:48800]
  a lactoside III(4)-a-Fuc-Lc4Cer + GDP-beta-L-fucose = a lactoside IV(2),III(4)-a-[Fuc]2-Lc4Cer + GDP + H(+) [RHEA:62616]
  a globoside GalGb4Cer (d18:1(4E)) + GDP-beta-L-fucose = a globoside Globo-H (d18:1(4E)) + GDP + H(+) [RHEA:42044]
  a ganglioside GD1b + GDP-beta-L-fucose = a ganglioside Fuc-GD1b + GDP + H(+) [RHEA:48324]
  Lc4Cer + GDP-beta-L-fucose = alpha-L-fucosyl-(1->2)-beta-D-galactosyl-(1->3)-N-acetyl-beta-D-glucosaminyl-(1->3)-beta-D-galactosyl-(1->4)-beta-D-glucosyl-(1<->1')-ceramide + GDP + H(+) [RHEA:48792]
  a ganglioside GM1 (d18:1(4E)) + GDP-beta-L-fucose = a ganglioside Fuc-GM1 (d18:1(4E)) + GDP + H(+) [RHEA:42040]
Member: polypeptide N-acetylgalactosaminyltransferase (EC 2.4.1.41). Genes: GALNT17 (A0A8D2E6F1), GALNT12 (A0A8D2EA54), GALNT10 (A0A8D2EG13), GALNT11 (A0A8D2EJX1), GALNT2 (A0A8D2EWE3), ENSTGEG00000017015.1 (A0A8D2FHN1), GALNT16 (A0A8D2FII6), LOC112617087 (A0A8D2FTR9), GALNTL6 (A0A8D2FYD5), GALNT7 (A0A8D2FYK3), GALNT14 (A0A8D2G1R5), GALNT9 (A0A8D2GJ68), GALNT6 (A0A8D2JW37), GALNT3 (A0A8D2K1D2), LOC112617068 (A0A8D2K580)
  L-threonyl-[protein] + UDP-N-acetyl-alpha-D-galactosamine = a 3-O-[N-acetyl-alpha-D-galactosaminyl]-L-threonyl-[protein] + UDP + H(+) [RHEA:52424]
  L-seryl-[protein] + UDP-N-acetyl-alpha-D-galactosamine = a 3-O-[N-acetyl-alpha-D-galactosaminyl]-L-seryl-[protein] + UDP + H(+) [RHEA:23956]
Member: ditrans,polycis-polyprenyl diphosphate synthase [(2E,6E)-farnesyl diphosphate specific] (EC 2.5.1.87). Genes: NUS1 (A0A8D2EFZ5)
  n isopentenyl diphosphate + (2E,6E)-farnesyl diphosphate = a di-trans,poly-cis-polyprenyl diphosphate + n diphosphate [RHEA:53008]
Member: D-ribitol-5-phosphate cytidylyltransferase (EC 2.7.7.40). Genes: CRPPA (A0A8D2G653)
  D-ribulose 5-phosphate + CTP + H(+) = CDP-D-ribulose + diphosphate [RHEA:53612]
  D-ribose 5-phosphate + CTP + H(+) = CDP-D-ribose + diphosphate [RHEA:53872]
  D-ribitol 5-phosphate + CTP + H(+) = CDP-L-ribitol + diphosphate [RHEA:12456]
Member. Genes: POMGNT1 (A0A8D2E382)
  3-O-(alpha-D-mannosyl)-L-threonyl-[protein] + UDP-N-acetyl-alpha-D-glucosamine = 3-O-(N-acetyl-beta-D-glucosaminyl-(1->2)-alpha-D-mannosyl)-L-threonyl-[protein] + UDP + H(+) [RHEA:54128]
Member. Genes: FUT7 (A0A8D2EH55)
  an N-acetyl-alpha-neuraminyl-(2->3)-beta-D-galactosyl-(1->4)-N-acetyl-beta-D-glucosaminyl derivative + GDP-beta-L-fucose = an alpha-Neu5Ac-(2->3)-beta-D-Gal-(1->4)-[alpha-L-Fuc-(1->3)]-beta-D-GlcNAc derivative + GDP + H(+) [RHEA:56076]
Member: 4-galactosyl-N-acetylglucosaminide 3-alpha-L-fucosyltransferase (EC 2.4.1.152). Genes: FUT9 (A0A8D2FTL0)
  an N-acetyl-alpha-neuraminyl-(2->3)-beta-D-galactosyl-(1->4)-N-acetyl-beta-D-glucosaminyl derivative + GDP-beta-L-fucose = an alpha-Neu5Ac-(2->3)-beta-D-Gal-(1->4)-[alpha-L-Fuc-(1->3)]-beta-D-GlcNAc derivative + GDP + H(+) [RHEA:56076]
  a beta-D-galactosyl-(1->4)-N-acetyl-beta-D-glucosaminyl derivative + GDP-beta-L-fucose = a beta-D-galactosyl-(1->4)-[alpha-L-fucosyl-(1->3)]-N-acetyl-beta-D-glucosaminyl derivative + GDP + H(+) [RHEA:14257]
  a neolactoside nLc4Cer + GDP-beta-L-fucose = a neolactoside III(3)-alpha-Fuc-nLc4Cer + GDP + H(+) [RHEA:48376]
  an alpha-Neu5Ac-(2->3)-beta-D-Gal-(1->4)-beta-D-GlcNAc-(1->3)-beta-D-Gal-(1->4)-beta-D-GlcNAc derivative + GDP-beta-L-fucose = an alpha-Neu5Ac-(2->3)-beta-D-Gal-(1->4)-beta-D-GlcNAc-(1->3)-beta-D-Gal-(1->4)-[alpha-L-Fuc-(1->3)]-beta-D-GlcNAc derivative + GDP + H(+) [RHEA:68044]
  alpha-N-glycoloylneuraminosyl-(2->3)-beta-D-galactosyl-(1->4)-N-acetyl-beta-D-glucosaminyl-(1->3)-beta-D-galactosyl-(1->4)-N-acetyl-beta-D-glucosaminyl-(1->3)-beta-D-galactosyl-(1->4)-beta-D-glucosyl-(1<->1')-ceramide + GDP-beta-L-fucose = alpha-N-glycoloylneuraminosyl-(2->3)-beta-D-galactosyl-(1->4)-N-acetyl-beta-D-glucosaminyl-(1->3)-beta-D-galactosyl-(1->4)-[alpha-L-fucosyl-(1->3)]-N-acetyl-beta-D-glucosaminyl-(1->3)-beta-D-galactosyl-(1->4)-beta-D-glucosyl-(1<->1')-ceramide + GDP + H(+) [RHEA:48388]
  beta-D-Gal-(1->4)-beta-D-GlcNAc-(1->3)-beta-D-Gal-(1->4)-D-Glc + GDP-beta-L-fucose = beta-D-Gal-(1->4)-[alpha-L-Fuc-(1->3)]-beta-D-GlcNAc-(1->3)-beta-D-Gal-(1->4)-D-Glc + GDP + H(+) [RHEA:77187]
  alpha-D-galactosyl-(1->3)-beta-D-galactosyl-(1->4)-N-acetyl-beta-D-glucosaminyl-(1->3)-beta-D-galactosyl-(1->4)-beta-D-glucosyl-(1<->1')-ceramide + GDP-beta-L-fucose = a neolactoside IV(3)-alpha-Gal,III(3)-alpha-Fuc-nLc4Cer + GDP + H(+) [RHEA:48380]
  an alpha-L-Fuc-(1->2)-beta-D-Gal-(1->4)-beta-D-GlcNAc derivative + GDP-beta-L-fucose = an alpha-L-Fuc-(1->2)-beta-D-Gal-(1->4)-[alpha-L-Fuc-(1->3)]-beta-D-GlcNAc derivative + GDP + H(+) [RHEA:77191]
Member: 4-galactosyl-N-acetylglucosaminide 3-alpha-L-fucosyltransferase (EC 2.4.1.152); 3-galactosyl-N-acetylglucosaminide 4-alpha-L-fucosyltransferase (EC 2.4.1.65). Genes: LOC112612385 (A0A8D2FPM2)
  an N-acetyl-alpha-neuraminyl-(2->3)-beta-D-galactosyl-(1->4)-N-acetyl-beta-D-glucosaminyl derivative + GDP-beta-L-fucose = an alpha-Neu5Ac-(2->3)-beta-D-Gal-(1->4)-[alpha-L-Fuc-(1->3)]-beta-D-GlcNAc derivative + GDP + H(+) [RHEA:56076]
  a beta-D-galactosyl-(1->4)-N-acetyl-beta-D-glucosaminyl derivative + GDP-beta-L-fucose = a beta-D-galactosyl-(1->4)-[alpha-L-fucosyl-(1->3)]-N-acetyl-beta-D-glucosaminyl derivative + GDP + H(+) [RHEA:14257]
  an alpha-Neu5Ac-(2->3)-beta-D-Gal-(1->4)-beta-D-GlcNAc-(1->3)-beta-D-Gal-(1->4)-[alpha-L-Fuc-(1->3)]-beta-D-GlcNAc derivative + GDP-beta-L-fucose = an alpha-Neu5Ac-(2->3)-beta-D-Gal-(1->4)-[alpha-L-Fuc-(1->3)]-beta-D-GlcNAc-(1->3)-beta-D-Gal-(1->4)-[alpha-L-Fuc-(1->3)]-beta-D-GlcNAc derivative + GDP + H(+) [RHEA:52864]
  beta-D-galactosyl-(1->4)-N-acetyl-D-glucosamine + GDP-beta-L-fucose = beta-D-galactosyl-(1->4)-[alpha-L-fucosyl-(1->3)]-N-acetyl-D-glucosamine + GDP + H(+) [RHEA:62824]
  a neolactoside nLc4Cer + GDP-beta-L-fucose = a neolactoside III(3)-alpha-Fuc-nLc4Cer + GDP + H(+) [RHEA:48376]
  a beta-D-galactosyl-(1->3)-N-acetyl-beta-D-glucosaminyl derivative + GDP-beta-L-fucose = a beta-D-galactosyl-(1->3)-[alpha-L-fucosyl-(1->4)]-N-acetyl-beta-D-glucosaminyl derivative + GDP + H(+) [RHEA:23628]
  an alpha-Neu5Ac-(2->3)-beta-D-Gal-(1->3)-D-GlcNAc derivative + GDP-beta-L-fucose = an alpha-Neu5Ac-(2->3)-beta-D-Gal-(1->3)-[alpha-L-Fuc-(1->4)]-beta-D-GlcNAc derivative + GDP + H(+) [RHEA:62904]
  N-acetyl-alpha-neuraminosyl-(2->3)-beta-D-galactosyl-(1->4)-N-acetyl-beta-D-glucosamine + GDP-beta-L-fucose = N-acetyl-alpha-neuraminosyl-(2->3)-beta-D-galactosyl-(1->4)-[alpha-L-fucosyl-(1->3)]-N-acetyl-beta-D-glucosamine + GDP + H(+) [RHEA:62836]
  a neolactoside nLc6Cer + GDP-beta-L-fucose = beta-D-galactosyl-(1->4)-N-acetyl-beta-D-glucosaminyl-(1->3)-beta-D-galactosyl-(1->4)-[alpha-L-fucosyl-(1->3)]-N-acetyl-beta-D-glucosaminyl-(1->3)-beta-D-galactosyl-(1->4)-beta-D-glucosyl-(1<->1')-ceramide + GDP + H(+) [RHEA:48364]
  alpha-L-Fuc-(1->2)-beta-D-Gal-(1->4)-D-GlcNAc + GDP-beta-L-fucose = alpha-L-Fuc-(1->2)-beta-D-Gal-(1->4)-[alpha-L-Fuc-(1->3)]-D-GlcNAc + GDP + H(+) [RHEA:62900]
  a neolactoside VI(3)-alpha-NeuNAc-nLc6Cer + GDP-beta-L-fucose = a neolactoside VI(3)-alpha-NeuAc,III(3)-alphaFuc-nLc6Cer + GDP + H(+) [RHEA:48352]
  a neolactoside nLc4Cer(d18:1(4E)) + GDP-beta-L-fucose = a neolactoside III(3)-alpha-Fuc-nLc4Cer(d18:1(4E)) + GDP + H(+) [RHEA:48332]
  a neolactoside nLc6Cer(d18:1(4E)) + GDP-beta-L-fucose = a neolactoside III(3)-alpha-Fuc-nLc6Cer(d18:1(4E)) + GDP + H(+) [RHEA:48336]
Member: 4-galactosyl-N-acetylglucosaminide 3-alpha-L-fucosyltransferase (EC 2.4.1.152). Genes: FUT4 (A0A8D2EXD3)
  an N-acetyl-alpha-neuraminyl-(2->3)-beta-D-galactosyl-(1->4)-N-acetyl-beta-D-glucosaminyl derivative + GDP-beta-L-fucose = an alpha-Neu5Ac-(2->3)-beta-D-Gal-(1->4)-[alpha-L-Fuc-(1->3)]-beta-D-GlcNAc derivative + GDP + H(+) [RHEA:56076]
  a beta-D-galactosyl-(1->4)-N-acetyl-beta-D-glucosaminyl derivative + GDP-beta-L-fucose = a beta-D-galactosyl-(1->4)-[alpha-L-fucosyl-(1->3)]-N-acetyl-beta-D-glucosaminyl derivative + GDP + H(+) [RHEA:14257]
  an alpha-Neu5Ac-(2->3)-beta-D-Gal-(1->4)-beta-D-GlcNAc-(1->3)-beta-D-Gal-(1->4)-beta-D-GlcNAc derivative + GDP-beta-L-fucose = an alpha-Neu5Ac-(2->3)-beta-D-Gal-(1->4)-beta-D-GlcNAc-(1->3)-beta-D-Gal-(1->4)-[alpha-L-Fuc-(1->3)]-beta-D-GlcNAc derivative + GDP + H(+) [RHEA:68044]
  an alpha-Neu5Ac-(2->3)-beta-D-Gal-(1->4)-beta-D-GlcNAc6S derivative + GDP-beta-L-fucose = an alpha-Neu5Ac-(2->3)-beta-D-Gal-(1->4)-[alpha-L-Fuc-(1->3)]-beta-D-GlcNAc6S derivative + GDP + H(+) [RHEA:62004]
Member. Genes: UGGT2 (A0A8D2F0K3), ENSTGEG00000028902.1 (A0A8D2GLA9)
  N(4)-(alpha-D-Man-(1->2)-alpha-D-Man-(1->2)-alpha-D-Man-(1->3)-[alpha-D-Man-(1->2)-alpha-D-Man-(1->3)-[alpha-D-Man-(1->2)-alpha-D-Man-(1->6)]-alpha-D-Man-(1->6)]-beta-D-Man-(1->4)-beta-D-GlcNAc-(1->4)-beta-D-GlcNAc)-L-asparaginyl-[protein] (N-glucan mannose isomer 9A1,2,3B1,2,3) + UDP-alpha-D-glucose = N(4)-(alpha-D-Glc-(1->3)-alpha-D-Man-(1->2)-alpha-D-Man-(1->2)-alpha-D-Man-(1->3)-[alpha-D-Man-(1->2)-alpha-D-Man-(1->3)-[alpha-D-Man-(1->2)-alpha-D-Man-(1->6)]-alpha-D-Man-(1->6)]-beta-D-Man-(1->4)-beta-D-GlcNAc-(1->4)-beta-D-GlcNAc)-L-asparaginyl-[protein] + UDP + H(+) [RHEA:61304]
Member: EGF-domain serine xylosyltransferase (EC 2.4.2.63); EGF-domain serine glucosyltransferase (EC 2.4.1.376). Genes: POGLUT2 (A0A8D2F7R0), POGLUT3 (A0A8D2FFW8)
  L-seryl-[EGF-like domain protein] + UDP-alpha-D-xylose = 3-O-(beta-D-xylosyl)-L-seryl-[EGF-like domain protein] + UDP + H(+) [RHEA:62016]
  L-seryl-[EGF-like domain protein] + UDP-alpha-D-glucose = 3-O-(beta-D-glucosyl)-L-seryl-[EGF-like domain protein] + UDP + H(+) [RHEA:58116]
Member: peptide-O-fucosyltransferase (EC 2.4.1.221). Genes: POFUT1 (A0A8D2EK56), POFUT2 (A0A8D2FKT8)
  L-seryl-[protein] + GDP-beta-L-fucose = 3-O-(alpha-L-fucosyl)-L-seryl-[protein] + GDP + H(+) [RHEA:63644]
  L-threonyl-[protein] + GDP-beta-L-fucose = 3-O-(alpha-L-fucosyl)-L-threonyl-[protein] + GDP + H(+) [RHEA:70491]
Member: peptide-O-fucosyltransferase (EC 2.4.1.221). Genes: FUT10 (A0A8D2EJ89), POFUT2 (A0A8D2FMW0), FUT11 (A0A8D2GIF1), POFUT1 (A0A8D2JY10)
  L-threonyl-[protein] + GDP-beta-L-fucose = 3-O-(alpha-L-fucosyl)-L-threonyl-[protein] + GDP + H(+) [RHEA:70491]
  L-seryl-[protein] + GDP-beta-L-fucose = 3-O-(alpha-L-fucosyl)-L-seryl-[protein] + GDP + H(+) [RHEA:63644]
Member: polyprenal reductase (EC 1.3.1.94); 3-oxo-5alpha-steroid 4-dehydrogenase (NADP(+)) (EC 1.3.1.22). Genes: SRD5A3 (A0A8D2G0Q5)
  a di-trans,poly-cis-dolichal + NADP(+) = a di-trans,poly-cis-polyprenal + NADPH + H(+) [RHEA:80727]
  androst-4-ene-3,17-dione + NADPH + H(+) = 5alpha-androstan-3,17-dione + NADP(+) [RHEA:50816]
  17beta-hydroxy-5alpha-androstan-3-one + NADP(+) = testosterone + NADPH + H(+) [RHEA:50820]
  a 3-oxo-5alpha-steroid + NADP(+) = a 3-oxo-Delta(4)-steroid + NADPH + H(+) [RHEA:54384]
Other members. Genes: TMTC3 (A0A8D2E408), ALG8 (A0A8D2E4T0), DDOST (A0A8D2E579), MAGT1 (A0A8D2E6B9), RPN2 (A0A8D2E6S1), OSTC (A0A8D2E8T1), POGLUT1 (A0A8D2EGC5), OGT (A0A8D2EGY2), GALNT8 (A0A8D2F0U7), RPN1 (A0A8D2F1T7), TMTC4 (A0A8D2F2L0), GALNT18 (A0A8D2FDA3), ALG9 (A0A8D2FED2), ENSTGEG00000018911.1 (A0A8D2FM57), DAD1 (A0A8D2FM83), TUSC3 (A0A8D2FNX2), DPM2 (A0A8D2FQF4), DPM3 (A0A8D2FUU9), ENSTGEG00000023918.1 (A0A8D2G4U1), TMTC1 (A0A8D2G9Z9), ENSTGEG00000026985.1 (A0A8D2GC42), TMTC2 (A0A8D2GFV5)

Pathway: protein glycosylation (protein modification) in Theropithecus gelada.
